Iron-sulfur cluster biosynthesis in Cupriavidus plantarum

Class: Cofactor biosynthesis. Proteins placed by automatic annotation (unreviewed entries).

Member: cysteine desulfurase (EC 2.8.1.7). Genes: iscS (C7419_1011820, A0A316F2Z9)
  (sulfur carrier)-H + L-cysteine = (sulfur carrier)-SH + L-alanine [RHEA:43892]
